Pyridoxal phosphate biosynthesis in Planococcus antarcticus DSM 14505

Genome GCF_001687565.2 (Bacilli); 4 of 8 orthologous groups present.

- PdxB, 4-phosphoerythronate dehydrogenase (COG1052; EC 1.1.1.290): BBH88_RS15130 (WP_006829148.1, 316 aa), BBH88_RS16575 (WP_065536460.1, 330 aa)
- dxs, Deoxyxylulose-5-phosphate synthase (COG1154; EC 2.2.1.7): BBH88_RS08485 (WP_065536955.1, 634 aa)
- SNZ1, Pyridoxal 5'-phosphate synthase subunit PdxS (COG0214; EC 4.3.3.6): BBH88_RS00070 (WP_006829492.1, 294 aa)
- SNZ2, Pyridoxal 5'-phosphate synthase subunit PdxT (glutamine amidotransferase) (COG0311; EC 4.3.3.6): BBH88_RS00075 (WP_006829493.1, 204 aa)
Not found in this genome: pdxA (COG1995), pdxJ (COG0854), pdxK (COG2240), pdxH (COG0259)
